Organism: Bifidobacterium breve 689b
Source: Bifidobacterium_breve_689b_PGDB PathoLogic 1.0 (computationally predicted pathway/genome database)

Reactions in order:
1. UDP-α-D-galactose <=> UDP-α-D-glucose (EC 5.1.3.2)
   enzyme: UDP-glucose 4-epimerase, encoded by lnpD (KFKCNJGC_01643)
   follows step 4
2. β-D-galactopyranose => α-D-galactopyranose (EC 5.1.3.3)
   enzyme: Aldose 1-epimerase, encoded by galM_1 (KFKCNJGC_01287), galM_2 (KFKCNJGC_01288)
3. α-D-galactopyranose + ATP => H+ + α-D-galactose 1-phosphate + ADP (EC 2.7.1.6)
   enzyme: Galactokinase, encoded by galK (KFKCNJGC_00479)
4. UDP-α-D-glucose + α-D-galactose 1-phosphate => UDP-α-D-galactose + α-D-glucopyranose 1-phosphate (EC 2.7.7.12)
   enzyme: Galactose-1-phosphate uridylyltransferase, encoded by galT_1 (KFKCNJGC_00478), galT_2 (KFKCNJGC_01948)
   follows step 1
5. α-D-glucopyranose 1-phosphate <=> D-glucopyranose 6-phosphate (EC 5.4.2.2)
   enzyme: Phosphoglucomutase, encoded by pgm (KFKCNJGC_01654)

Genes (7): lnpD, galM_1, galM_2, galK, galT_1, galT_2, pgm

Pathway name: D-galactose degradation I (Leloir pathway)

Identifier: PWY-6317
Synonyms: Leloir pathway
Pathway class: Galactose Degradation
Linked pathways: α-D-glucopyranose 1-phosphate -> glucose and glucose-1-phosphate degradation
Evidence: computational
